Organism: Mycoavidus cysteinexigens B1EB, genome GCF_003966915.1 (Betaproteobacteria); 10 of 11 orthologous groups of one pathway present.

- PrsA, Phosphoribosylpyrophosphate synthetase (COG0462; EC 2.7.6.1): MCB1EB_RS03730 (WP_026920891.1, 317 aa)
  D-ribose 5-phosphate + ATP = 5-phospho-alpha-D-ribose 1-diphosphate + AMP + H(+)
- HisG, ATP phosphoribosyltransferase (COG0040; EC 2.4.2.17): MCB1EB_RS01510 (WP_026922019.1, 214 aa)
  1-(5-phospho-beta-D-ribosyl)-ATP + diphosphate = 5-phospho-alpha-D-ribose 1-diphosphate + ATP
- HisI2, Phosphoribosyl-ATP pyrophosphohydrolase (COG0140; EC 3.6.1.31): MCB1EB_RS01550 (WP_026922011.1, 125 aa)
  1-(5-phospho-beta-D-ribosyl)-ATP + H2O = 1-(5-phospho-beta-D-ribosyl)-5'-AMP + diphosphate + H(+)
- HisI1, Phosphoribosyl-AMP cyclohydrolase (COG0139; EC 3.5.4.19): MCB1EB_RS01545 (WP_045363389.1, 133 aa)
  1-(5-phospho-beta-D-ribosyl)-5'-AMP + H2O = 1-(5-phospho-beta-D-ribosyl)-5-[(5-phospho-beta-D-ribosylamino)methylideneamino]imidazole-4-carboxamide
- HisA, Phosphoribosylformimino-5-aminoimidazole carboxamide ribonucleotide (ProFAR) isomerase (COG0106; EC 5.3.1.16): MCB1EB_RS01535 (WP_045363392.1, 246 aa)
  1-(5-phospho-beta-D-ribosyl)-5-[(5-phospho-beta-D-ribosylamino)methylideneamino]imidazole-4-carboxamide = 5-[(5-phospho-1-deoxy-D-ribulos-1-ylimino)methylamino]-1-(5-phospho-beta-D-ribosyl)imidazole-4-carboxamide
- HisF, Imidazole glycerol-phosphate, synthase subunit (COG0107; EC 4.3.2.10): MCB1EB_RS01540 (WP_026922013.1, 257 aa)
  5-[(5-phospho-1-deoxy-D-ribulos-1-ylimino)methylamino]-1-(5-phospho-beta-D-ribosyl)imidazole-4-carboxamide + L-glutamine = D-erythro-1-(imidazol-4-yl)glycerol 3-phosphate + 5-amino-1-(5-phospho-beta-D-ribosyl)imidazole-4-carboxamide + L-glutamate + H(+)
- HisH, Imidazole glycerol-phosphate synthase, glutamine amidotransferase subunit (COG0118; EC 4.3.2.10): MCB1EB_RS01530 (WP_026922015.1, 213 aa)
  5-[(5-phospho-1-deoxy-D-ribulos-1-ylimino)methylamino]-1-(5-phospho-beta-D-ribosyl)imidazole-4-carboxamide + L-glutamine = D-erythro-1-(imidazol-4-yl)glycerol 3-phosphate + 5-amino-1-(5-phospho-beta-D-ribosyl)imidazole-4-carboxamide + L-glutamate + H(+)
- HisB2, Imidazole glycerol-phosphate dehydratase (COG0131; EC 4.2.1.19): MCB1EB_RS01525 (WP_045363395.1, 202 aa)
  D-erythro-1-(imidazol-4-yl)glycerol 3-phosphate = 3-(imidazol-4-yl)-2-oxopropyl phosphate + H2O
- HisB1/GmhB, Histidinol phosphatase, HAD superfamily (COG0241; EC 3.1.3.15): MCB1EB_RS09880 (WP_026921398.1, 185 aa)
  L-histidinol phosphate + H2O = L-histidinol + phosphate
- HisD, Histidinol dehydrogenase (COG0141; EC 1.1.1.23): MCB1EB_RS01515 (WP_026922018.1, 437 aa)
  L-histidinol + 2 NAD(+) + H2O = L-histidine + 2 NADH + 3 H(+)
Not found in this genome: HIS2 (COG1387)

Pathway or system: Histidine biosynthesis.
